MapMan bin: RNA processing > spliceosome-mediated pre-mRNA splicing > U2-type major spliceosome > U4-U6 di-snRNP complex > component *(PRPF31)
Species: Solanum tuberosum
Database: MapMan bin assignment (Mercator4 v7, UniTato)
Identifier: 15.1.1.3.3
Parent bin: RNA processing > spliceosome-mediated pre-mRNA splicing > U2-type major spliceosome > U4-U6 di-snRNP complex

Genes assigned to this bin (3):
- Soltu.DM.01G033210
- Soltu.DM.08G024660
- Soltu.DM.07G025470
